One subsystem of 1307443.5 (emmamglass/PATHGENN), a genome-scale metabolic model of Fusobacterium hwasookii ChDC F206: 6 reactions and 6 genes.
The model file names no subsystems; reactions are grouped by the subsystem or pathway that their identifiers have in BiGG, VMH, KEGG or MetaCyc, so a group may be only a fragment of its pathway.
Identifiers like apr:Apre_0330 are KEGG genes, often of other species, which seem to stand in for this genome's matching genes.

- 1,2-Diacyl-sn-glycerol + ATP <=> 1,2-diacyl-sn-glycerol 3-phosphate + ADP + H+ in the cytosol. ATP:1,2-diacylglycerol 3-phosphotransferase (EC 2.7.1.107), encoded by apr:Apre_0330.
- H2O + 1,2-Diacyl-sn-glycerol <=> Carboxylic acid + H+ + Glyceride in the cytosol. Diacylglycerol Acylhydrolase (EC 3.1.1.3, 3.1.1.79), encoded by lot:AXF11_01260 or fhw:RN87_05450.
- Glyceride + H2O <=> Carboxylic acid + Glycerol + H+ in the cytosol. Monoacylglycerol Acylhydrolase (EC 3.1.1.23, 3.1.1.79), encoded by lst:LSS_18828.
- ATP + Glycerol <=> ADP + H+ + Glycerol-3-phosphate in the cytosol. ATP:glycerol 3-phosphotransferase (EC 2.7.1.30), encoded by fhw:RN87_00255.
- Triglyceride + H2O <=> 1,2-Diacyl-sn-glycerol + Fatty acid + H+ in the cytosol. Triacylglycerol acylhydrolase (EC 3.1.1.3), encoded by lot:AXF11_01260 or fhw:RN87_05450.
- H2O + NAD + D-Glyceraldehyde => Glycerate + NADH + 2 H+ in the cytosol. D-Glyceraldehyde:Nad+ Oxidoreductase (EC 1.2.1.3), encoded by fhw:RN87_05310.

Subsystem: Glycerolipid metabolism